One subsystem of EMBL GEMs Corynebacterium diphtheriae NCTC11397, a genome-scale metabolic model of Corynebacterium diphtheriae NCTC11397: 10 reactions and 12 genes.
The model file names no subsystems; reactions are grouped by the subsystem or pathway that their identifiers have in BiGG, VMH, KEGG or MetaCyc, so a group may be only a fragment of its pathway.

- ATP + Alpha-D-Ribose 5-phosphate ⇌ AMP + H+ + 5-Phospho-alpha-D-ribose 1-diphosphate in the cytosol. Phosphoribosylpyrophosphate synthetase (EC 2.7.6.1), encoded by AT687_RS03905.
- ATP + 5-Phospho-alpha-D-ribose 1-diphosphate → Diphosphate + 1-(5-Phosphoribosyl)-ATP in the cytosol. ATP phosphoribosyltransferase (EC 2.4.2.17), encoded by hisG.
- H2O + 1-(5-Phosphoribosyl)-ATP → H+ + Diphosphate + 1-(5-Phosphoribosyl)-AMP in the cytosol. Phosphoribosyl-ATP pyrophosphatase (EC 3.6.1.31), encoded by AT687_RS06085.
- H2O + 1-(5-Phosphoribosyl)-AMP → 1-(5-Phosphoribosyl)-5-[(5-phosphoribosylamino)methylideneamino]imidazole-4-carboxamide in the cytosol. Phosphoribosyl-AMP cyclohydrolase (EC 3.5.4.19), encoded by hisI.
- 1-(5-Phosphoribosyl)-5-[(5-phosphoribosylamino)methylideneamino]imidazole-4-carboxamide ⇌ 5-[(5-phospho-1-deoxyribulos-1-ylamino)methylideneamino]-1-(5-phosphoribosyl)imidazole-4-carboxamide in the cytosol. 1-(5-phosphoribosyl)-5-[(5-phosphoribosylamino)methylideneamino)imidazole-4-carboxamide isomerase (EC 5.3.1.16), encoded by priA.
- L-Glutamine + 5-[(5-phospho-1-deoxyribulos-1-ylamino)methylideneamino]-1-(5-phosphoribosyl)imidazole-4-carboxamide → 5-Amino-1-(5-Phospho-D-ribosyl)imidazole-4-carboxamide + D-erythro-1-(Imidazol-4-yl)glycerol 3-phosphate + L-Glutamate + H+ in the cytosol. Imidazole-glycerol-3-phosphate synthase (EC 4.1.3.-), encoded by hisF.
- D-erythro-1-(Imidazol-4-yl)glycerol 3-phosphate → H2O + 3-(Imidazol-4-yl)-2-oxopropyl phosphate in the cytosol. Imidazoleglycerol-phosphate dehydratase (EC 4.2.1.19), encoded by hisB.
- L-Glutamate + 3-(Imidazol-4-yl)-2-oxopropyl phosphate → 2-Oxoglutarate + L-Histidinol phosphate in the cytosol. Histidinol-phosphate transaminase (EC 2.6.1.9), encoded by cobC or AT687_RS07645 or AT687_RS00695.
- H2O + L-Histidinol phosphate → L-Histidinol + Phosphate in the cytosol. Histidinol-phosphatase (EC 3.1.3.15), encoded by hisN.
- H2O + L-Histidinol + 2 NAD+ → 3 H+ + L-Histidine + 2 NADH in the cytosol. Histidinol dehydrogenase (EC 1.1.1.23), encoded by hisD.

Genes: hisG, hisD, hisN, cobC, AT687_RS07645, AT687_RS00695, hisF, hisB, hisI, AT687_RS06085, priA, AT687_RS03905

Subsystem: Histidine metabolism